sucrose degradation III (sucrose invertase)

Organism: Bifidobacterium breve 689b
Source: Bifidobacterium_breve_689b_PGDB PathoLogic 1.0 (computationally predicted pathway/genome database)

Identifier: PWY-621
Synonyms: sucrose mobilization
Pathway class: Sucrose Degradation
Evidence: computational

Steps:
1. sucrose + H2O => β-D-fructofuranose + D-glucopyranose (EC 3.2.1.26, 3.2.1.48; 3.2.1.48-RXN)
   enzyme: Sucrose-6-phosphate hydrolase, encoded by sacA (KFKCNJGC_01372)
2. D-glucopyranose + ATP => D-glucopyranose 6-phosphate + ADP + H+ (EC 2.7.1.1, 2.7.1.2; GLUCOKIN-RXN)
   enzyme: Glucokinase, encoded by glkA_2 (KFKCNJGC_01548), glcK (KFKCNJGC_01301), glkA_1 (KFKCNJGC_00877)
3. α-D-glucose 6-phosphate <=> β-D-fructofuranose 6-phosphate (EC 5.3.1.9; PGLUCISOM-RXN)
   enzyme: Glucose-6-phosphate isomerase, encoded by pgi (KFKCNJGC_00410)
4. β-D-fructofuranose + ATP => H+ + β-D-fructofuranose 6-phosphate + ADP (EC 2.7.1.4; FRUCTOKINASE-RXN)
   no enzyme is linked to this step in the database
   follows step 1

Genes (5): sacA, glkA_2, glcK, glkA_1, pgi
